AMP biosynthesis via salvage pathway in Mycobacterium intermedium

Class: Purine metabolism. Proteins placed by automatic annotation (unreviewed entries).

Sub-pathway: AMP from ADP
Step 1 of 1: adenylate kinase (EC 2.7.4.3). Genes: adk (BST27_05370, A0A1E3SL86)
  AMP + ATP = 2 ADP [RHEA:12973]

Sub-pathway: AMP from adenine
Step 1 of 1: adenine phosphoribosyltransferase (EC 2.4.2.7). Genes: apt (BST27_25480, A0A1E3S6X8)
  AMP + diphosphate = 5-phospho-alpha-D-ribose 1-diphosphate + adenine [RHEA:16609]
